Heroin metabolism
Organism: Bos taurus. WikiPathways WP2645.
This pathway was inferred from Homo sapiens pathway WP2645.gpml (WP2645_r139960) with a 100.0% conversion rate.
Classified as: xenobiotic metabolic pathway; heroin drug pathway; drug pathway

Pathway complementing the morphine metabolism pathway around heroin. The catalytic efficiency is substantially greater for CES2 (a.k.a. hCE-2) compared to other esterases.

How the pathway is wired (the order is not curated; it follows the arrows of the diagram):
1. heroin => 6-acetylmorphine (catalysed by CES2; PMID 20649590)
2. heroin => 6-acetylmorphine (catalysed by BCHE; PMID 16778732)
3. heroin => 6-acetylmorphine (catalysed by BREH1; PMID 20649590)
4. heroin => morphine (Catalysis can take place nonenzymatically in the serum as well.; PMID 16778732)
5. 6-acetylmorphine => morphine (catalysed by CES2, BREH1, BCHE; PMID 12773168, 16778732)
6. morphine -> [morphine metabolism]

Members (3): BCHE, BREH1, CES2

Compounds: morphine, heroin, 6-acetylmorphine

Linked pathways: morphine metabolism
Notes on components:
- BCHE: pseudocholinesterase; catalysation takes place in serum
- BREH1: catalyzed in liver
- 6-acetylmorphine: 6-monoacetylmorphine
- CES2: catalyzed in liver; catalytic efficiency is substantially greater for hCE-2 compared to other esterases.
- BCHE: pseudocholinesterase
Literature for components:
- BCHE: PMID 16778732
- BREH1: PMID 12773168
- CES2: PMID 16778732
References:
- Maurer HH et al. (2006) Toxicokinetics of drugs of abuse: current knowledge of the isoenzymes involved in the human metabolism of tetrahydrocannabinol, cocaine, heroin, morphine, and codeine. Ther Drug Monit. PMID 16778732
- Sawynok J (1986) The therapeutic use of heroin: a review of the pharmacological literature. Can J Physiol Pharmacol. PMID 2420426
- Milella MS et al. (2023) Heroin and its metabolites: relevance to heroin use disorder. Transl Psychiatry. PMID 37031205
- Redinbo MR et al. (2003) Human carboxylesterase 1: from drug metabolism to drug discovery. Biochem Soc Trans. PMID 12773168
- Hatfield MJ et al. (2010) Biochemical and molecular analysis of carboxylesterase-mediated hydrolysis of cocaine and heroin. Br J Pharmacol. PMID 20649590